Regulon: orange1.1g023883m.g targets
Species: Citrus sinensis
Database: PlantRegMap
Method: promoter scan with the factor's binding motif, no further support

Genes with the motif in their promoter (1147):
orange1.1g000028m.g, orange1.1g000099m.g, orange1.1g000224m.g, orange1.1g000251m.g, orange1.1g000279m.g, orange1.1g000298m.g, orange1.1g000380m.g, orange1.1g000404m.g, orange1.1g000421m.g, orange1.1g000430m.g, orange1.1g000435m.g, orange1.1g000459m.g, orange1.1g000582m.g, orange1.1g000643m.g, orange1.1g000657m.g, orange1.1g000675m.g, orange1.1g000699m.g, orange1.1g000754m.g, orange1.1g000772m.g, orange1.1g000778m.g, orange1.1g001001m.g, orange1.1g001013m.g, orange1.1g001054m.g, orange1.1g001099m.g, orange1.1g001109m.g,
orange1.1g001118m.g, orange1.1g001126m.g, orange1.1g001134m.g, orange1.1g001163m.g, orange1.1g001183m.g, orange1.1g001197m.g, orange1.1g001224m.g, orange1.1g001225m.g, orange1.1g001249m.g, orange1.1g001270m.g, orange1.1g001310m.g, orange1.1g001355m.g, orange1.1g001361m.g, orange1.1g001369m.g, orange1.1g001373m.g, orange1.1g001378m.g, orange1.1g001429m.g, orange1.1g001465m.g, orange1.1g001479m.g, orange1.1g001536m.g, orange1.1g001568m.g, orange1.1g001572m.g, orange1.1g001596m.g, orange1.1g001624m.g, orange1.1g001632m.g,
orange1.1g001697m.g, orange1.1g001701m.g, orange1.1g001710m.g, orange1.1g001743m.g, orange1.1g001767m.g, orange1.1g001800m.g, orange1.1g001858m.g, orange1.1g001882m.g, orange1.1g001896m.g, orange1.1g001912m.g, orange1.1g001952m.g, orange1.1g001971m.g, orange1.1g001984m.g, orange1.1g002054m.g, orange1.1g002055m.g, orange1.1g002078m.g, orange1.1g002086m.g, orange1.1g002184m.g, orange1.1g002203m.g, orange1.1g002208m.g, orange1.1g002211m.g, orange1.1g002259m.g, orange1.1g002382m.g, orange1.1g002568m.g, orange1.1g002589m.g,
orange1.1g002617m.g, orange1.1g002716m.g, orange1.1g002724m.g, orange1.1g002736m.g, orange1.1g002760m.g, orange1.1g002763m.g, orange1.1g002808m.g, orange1.1g002814m.g, orange1.1g002835m.g, orange1.1g002853m.g, orange1.1g002858m.g, orange1.1g002867m.g, orange1.1g002895m.g, orange1.1g002926m.g, orange1.1g002960m.g, orange1.1g002975m.g, orange1.1g003052m.g, orange1.1g003196m.g, orange1.1g003200m.g, orange1.1g003209m.g, orange1.1g003216m.g, orange1.1g003230m.g, orange1.1g003277m.g, orange1.1g003288m.g, orange1.1g003346m.g,
orange1.1g003442m.g, orange1.1g003452m.g, orange1.1g003458m.g, orange1.1g003471m.g, orange1.1g003507m.g, orange1.1g003530m.g, orange1.1g003540m.g, orange1.1g003616m.g, orange1.1g003625m.g, orange1.1g003638m.g, orange1.1g003645m.g, orange1.1g003721m.g, orange1.1g003926m.g, orange1.1g004037m.g, orange1.1g004065m.g, orange1.1g004107m.g, orange1.1g004109m.g, orange1.1g004219m.g, orange1.1g004262m.g, orange1.1g004286m.g, orange1.1g004349m.g, orange1.1g004364m.g, orange1.1g004403m.g, orange1.1g004420m.g, orange1.1g004453m.g,
orange1.1g004504m.g, orange1.1g004515m.g, orange1.1g004536m.g, orange1.1g004564m.g, orange1.1g004566m.g, orange1.1g004662m.g, orange1.1g004790m.g, orange1.1g004796m.g, orange1.1g004829m.g, orange1.1g004849m.g, orange1.1g004928m.g, orange1.1g004976m.g, orange1.1g004992m.g, orange1.1g005045m.g, orange1.1g005057m.g, orange1.1g005077m.g, orange1.1g005092m.g, orange1.1g005199m.g, orange1.1g005209m.g, orange1.1g005226m.g, orange1.1g005236m.g, orange1.1g005338m.g, orange1.1g005344m.g, orange1.1g005372m.g, orange1.1g005374m.g,
orange1.1g005380m.g, orange1.1g005401m.g, orange1.1g005540m.g, orange1.1g005593m.g, orange1.1g005652m.g, orange1.1g005707m.g, orange1.1g005713m.g, orange1.1g005738m.g, orange1.1g005753m.g, orange1.1g005770m.g, orange1.1g005803m.g, orange1.1g005874m.g, orange1.1g005938m.g, orange1.1g005994m.g, orange1.1g006081m.g, orange1.1g006173m.g, orange1.1g006187m.g, orange1.1g006189m.g, orange1.1g006262m.g, orange1.1g006377m.g, orange1.1g006461m.g, orange1.1g006475m.g, orange1.1g006489m.g, orange1.1g006506m.g, orange1.1g006508m.g,
orange1.1g006514m.g, orange1.1g006525m.g, orange1.1g006641m.g, orange1.1g006643m.g, orange1.1g006750m.g, orange1.1g006764m.g, orange1.1g006770m.g, orange1.1g006828m.g, orange1.1g006902m.g, orange1.1g006910m.g, orange1.1g006955m.g, orange1.1g006986m.g, orange1.1g007020m.g, orange1.1g007037m.g, orange1.1g007170m.g, orange1.1g007181m.g, orange1.1g007253m.g, orange1.1g007271m.g, orange1.1g007317m.g, orange1.1g007321m.g, orange1.1g007372m.g, orange1.1g007386m.g, orange1.1g007399m.g, orange1.1g007519m.g, orange1.1g007532m.g,
orange1.1g007548m.g, orange1.1g007573m.g, orange1.1g007602m.g, orange1.1g007612m.g, orange1.1g007633m.g, orange1.1g007656m.g, orange1.1g007699m.g, orange1.1g007799m.g, orange1.1g007822m.g, orange1.1g007892m.g, orange1.1g007912m.g, orange1.1g007956m.g, orange1.1g007958m.g, orange1.1g008033m.g, orange1.1g008047m.g, orange1.1g008048m.g, orange1.1g008063m.g, orange1.1g008078m.g, orange1.1g008129m.g, orange1.1g008131m.g, orange1.1g008153m.g, orange1.1g008177m.g, orange1.1g008182m.g, orange1.1g008192m.g, orange1.1g008211m.g,
orange1.1g008216m.g, orange1.1g008259m.g, orange1.1g008261m.g, orange1.1g008364m.g, orange1.1g008417m.g, orange1.1g008418m.g, orange1.1g008432m.g, orange1.1g008453m.g, orange1.1g008569m.g, orange1.1g008602m.g, orange1.1g008612m.g, orange1.1g008651m.g, orange1.1g008725m.g, orange1.1g008798m.g, orange1.1g008895m.g, orange1.1g008996m.g, orange1.1g009043m.g, orange1.1g009075m.g, orange1.1g009081m.g, orange1.1g009164m.g, orange1.1g009225m.g, orange1.1g009233m.g, orange1.1g009250m.g, orange1.1g009301m.g, orange1.1g009307m.g,
orange1.1g009323m.g, orange1.1g009409m.g, orange1.1g009417m.g, orange1.1g009555m.g, orange1.1g009730m.g, orange1.1g009831m.g, orange1.1g009833m.g, orange1.1g009857m.g, orange1.1g009913m.g, orange1.1g009933m.g, orange1.1g009973m.g, orange1.1g010010m.g, orange1.1g010015m.g, orange1.1g010070m.g, orange1.1g010093m.g, orange1.1g010116m.g, orange1.1g010177m.g, orange1.1g010230m.g, orange1.1g010250m.g, orange1.1g010273m.g, orange1.1g010315m.g, orange1.1g010319m.g, orange1.1g010470m.g, orange1.1g010474m.g, orange1.1g010519m.g,
orange1.1g010577m.g, orange1.1g010586m.g, orange1.1g010670m.g, orange1.1g010728m.g, orange1.1g010733m.g, orange1.1g010808m.g, orange1.1g010912m.g, orange1.1g010950m.g, orange1.1g010979m.g, orange1.1g010995m.g, orange1.1g011062m.g, orange1.1g011080m.g, orange1.1g011119m.g, orange1.1g011171m.g, orange1.1g011195m.g, orange1.1g011249m.g, orange1.1g011252m.g, orange1.1g011258m.g, orange1.1g011293m.g, orange1.1g011331m.g, orange1.1g011334m.g, orange1.1g011359m.g, orange1.1g011383m.g, orange1.1g011439m.g, orange1.1g011440m.g,
orange1.1g011441m.g, orange1.1g011482m.g, orange1.1g011498m.g, orange1.1g011545m.g, orange1.1g011548m.g, orange1.1g011551m.g, orange1.1g011570m.g, orange1.1g011680m.g, orange1.1g011694m.g, orange1.1g011727m.g, orange1.1g011767m.g, orange1.1g011774m.g, orange1.1g011805m.g, orange1.1g011817m.g, orange1.1g011819m.g, orange1.1g011956m.g, orange1.1g011971m.g, orange1.1g012080m.g, orange1.1g012095m.g, orange1.1g012205m.g, orange1.1g012208m.g, orange1.1g012228m.g, orange1.1g012236m.g, orange1.1g012260m.g, orange1.1g012283m.g,
orange1.1g012291m.g, orange1.1g012326m.g, orange1.1g012383m.g, orange1.1g012425m.g, orange1.1g012430m.g, orange1.1g012438m.g, orange1.1g012458m.g, orange1.1g012463m.g, orange1.1g012540m.g, orange1.1g012558m.g, orange1.1g012686m.g, orange1.1g012757m.g, orange1.1g012762m.g, orange1.1g012823m.g, orange1.1g012871m.g, orange1.1g012917m.g, orange1.1g012970m.g, orange1.1g012980m.g, orange1.1g013014m.g, orange1.1g013023m.g, orange1.1g013052m.g, orange1.1g013181m.g, orange1.1g013191m.g, orange1.1g013267m.g, orange1.1g013280m.g,
orange1.1g013358m.g, orange1.1g013546m.g, orange1.1g013552m.g, orange1.1g013629m.g, orange1.1g013705m.g, orange1.1g013725m.g, orange1.1g013731m.g, orange1.1g013795m.g, orange1.1g013803m.g, orange1.1g013841m.g, orange1.1g013949m.g, orange1.1g014011m.g, orange1.1g014026m.g, orange1.1g014090m.g, orange1.1g014186m.g, orange1.1g014189m.g, orange1.1g014221m.g, orange1.1g014260m.g, orange1.1g014308m.g, orange1.1g014312m.g, orange1.1g014326m.g, orange1.1g014327m.g, orange1.1g014365m.g, orange1.1g014598m.g, orange1.1g014623m.g,
orange1.1g014693m.g, orange1.1g014714m.g, orange1.1g014755m.g, orange1.1g014803m.g, orange1.1g014812m.g, orange1.1g014834m.g, orange1.1g014854m.g, orange1.1g015087m.g, orange1.1g015088m.g, orange1.1g015133m.g, orange1.1g015135m.g, orange1.1g015259m.g, orange1.1g015263m.g, orange1.1g015272m.g, orange1.1g015330m.g, orange1.1g015348m.g, orange1.1g015430m.g, orange1.1g015435m.g, orange1.1g015443m.g, orange1.1g015464m.g, orange1.1g015512m.g, orange1.1g015569m.g, orange1.1g015632m.g, orange1.1g015658m.g, orange1.1g015683m.g,
orange1.1g015693m.g, orange1.1g015729m.g, orange1.1g015754m.g, orange1.1g015757m.g, orange1.1g015797m.g, orange1.1g015813m.g, orange1.1g015816m.g, orange1.1g015817m.g, orange1.1g015822m.g, orange1.1g015853m.g, orange1.1g015872m.g, orange1.1g015909m.g, orange1.1g015942m.g, orange1.1g015955m.g, orange1.1g015962m.g, orange1.1g015986m.g, orange1.1g015989m.g, orange1.1g015994m.g, orange1.1g016003m.g, orange1.1g016074m.g, orange1.1g016126m.g, orange1.1g016160m.g, orange1.1g016199m.g, orange1.1g016243m.g, orange1.1g016281m.g,
orange1.1g016365m.g, orange1.1g016436m.g, orange1.1g016527m.g, orange1.1g016540m.g, orange1.1g016635m.g, orange1.1g016666m.g, orange1.1g016704m.g, orange1.1g016706m.g, orange1.1g016775m.g, orange1.1g016781m.g, orange1.1g016791m.g, orange1.1g016829m.g, orange1.1g016927m.g, orange1.1g016997m.g, orange1.1g017035m.g, orange1.1g017050m.g, orange1.1g017098m.g, orange1.1g017157m.g, orange1.1g017166m.g, orange1.1g017201m.g, orange1.1g017348m.g, orange1.1g017352m.g, orange1.1g017370m.g, orange1.1g017609m.g, orange1.1g017613m.g,
orange1.1g017665m.g, orange1.1g017686m.g, orange1.1g017748m.g, orange1.1g017756m.g, orange1.1g017787m.g, orange1.1g017930m.g, orange1.1g018028m.g, orange1.1g018089m.g, orange1.1g018177m.g, orange1.1g018191m.g, orange1.1g018215m.g, orange1.1g018270m.g, orange1.1g018310m.g, orange1.1g018374m.g, orange1.1g018382m.g, orange1.1g018434m.g, orange1.1g018495m.g, orange1.1g018532m.g, orange1.1g018558m.g, orange1.1g018659m.g, orange1.1g018681m.g, orange1.1g018777m.g, orange1.1g018820m.g, orange1.1g018835m.g, orange1.1g018875m.g,
orange1.1g018895m.g, orange1.1g018904m.g, orange1.1g018958m.g, orange1.1g018965m.g, orange1.1g019011m.g, orange1.1g019028m.g, orange1.1g019136m.g, orange1.1g019165m.g, orange1.1g019184m.g, orange1.1g019193m.g, orange1.1g019224m.g, orange1.1g019235m.g, orange1.1g019272m.g, orange1.1g019321m.g, orange1.1g019360m.g, orange1.1g019404m.g, orange1.1g019408m.g, orange1.1g019433m.g, orange1.1g019454m.g, orange1.1g019538m.g, orange1.1g019550m.g, orange1.1g019573m.g, orange1.1g019645m.g, orange1.1g019676m.g, orange1.1g019684m.g,
orange1.1g019705m.g, orange1.1g019760m.g, orange1.1g019761m.g, orange1.1g019763m.g, orange1.1g019780m.g, orange1.1g019810m.g, orange1.1g019869m.g, orange1.1g019926m.g, orange1.1g019960m.g, orange1.1g019980m.g, orange1.1g020022m.g, orange1.1g020041m.g, orange1.1g020062m.g, orange1.1g020081m.g, orange1.1g020107m.g, orange1.1g020109m.g, orange1.1g020210m.g, orange1.1g020229m.g, orange1.1g020273m.g, orange1.1g020275m.g, orange1.1g020277m.g, orange1.1g020291m.g, orange1.1g020302m.g, orange1.1g020430m.g, orange1.1g020448m.g,
orange1.1g020536m.g, orange1.1g020577m.g, orange1.1g020630m.g, orange1.1g020657m.g, orange1.1g020679m.g, orange1.1g020710m.g, orange1.1g020748m.g, orange1.1g020915m.g, orange1.1g020937m.g, orange1.1g020953m.g, orange1.1g021008m.g, orange1.1g021048m.g, orange1.1g021051m.g, orange1.1g021146m.g, orange1.1g021188m.g, orange1.1g021202m.g, orange1.1g021247m.g, orange1.1g021254m.g, orange1.1g021325m.g, orange1.1g021438m.g, orange1.1g021587m.g, orange1.1g021593m.g, orange1.1g021621m.g, orange1.1g021623m.g, orange1.1g021633m.g,
orange1.1g021733m.g, orange1.1g021878m.g, orange1.1g021974m.g, orange1.1g022029m.g, orange1.1g022066m.g, orange1.1g022069m.g, orange1.1g022116m.g, orange1.1g022128m.g, orange1.1g022148m.g, orange1.1g022152m.g, orange1.1g022195m.g, orange1.1g022296m.g, orange1.1g022301m.g, orange1.1g022320m.g, orange1.1g022485m.g, orange1.1g022492m.g, orange1.1g022512m.g, orange1.1g022546m.g, orange1.1g022548m.g, orange1.1g022553m.g, orange1.1g022595m.g, orange1.1g022632m.g, orange1.1g022649m.g, orange1.1g022682m.g, orange1.1g022696m.g,
orange1.1g022768m.g, orange1.1g022818m.g, orange1.1g022842m.g, orange1.1g022933m.g, orange1.1g022935m.g, orange1.1g022966m.g, orange1.1g023035m.g, orange1.1g023192m.g, orange1.1g023399m.g, orange1.1g023424m.g, orange1.1g023440m.g, orange1.1g023588m.g, orange1.1g023589m.g, orange1.1g023614m.g, orange1.1g023662m.g, orange1.1g023684m.g, orange1.1g023693m.g, orange1.1g023769m.g, orange1.1g023919m.g, orange1.1g023930m.g, orange1.1g023984m.g, orange1.1g024038m.g, orange1.1g024048m.g, orange1.1g024064m.g, orange1.1g024065m.g,
orange1.1g024106m.g, orange1.1g024182m.g, orange1.1g024193m.g, orange1.1g024218m.g, orange1.1g024265m.g, orange1.1g024441m.g, orange1.1g024490m.g, orange1.1g024499m.g, orange1.1g024547m.g, orange1.1g024581m.g, orange1.1g024651m.g, orange1.1g024709m.g, orange1.1g024842m.g, orange1.1g024895m.g, orange1.1g024896m.g, orange1.1g025038m.g, orange1.1g025181m.g, orange1.1g025201m.g, orange1.1g025237m.g, orange1.1g025240m.g, orange1.1g025319m.g, orange1.1g025347m.g, orange1.1g025442m.g, orange1.1g025464m.g, orange1.1g025532m.g,
orange1.1g025546m.g, orange1.1g025599m.g, orange1.1g025738m.g, orange1.1g026018m.g, orange1.1g026214m.g, orange1.1g026254m.g, orange1.1g026291m.g, orange1.1g026316m.g, orange1.1g026416m.g, orange1.1g026534m.g, orange1.1g026545m.g, orange1.1g026664m.g, orange1.1g026720m.g, orange1.1g026940m.g, orange1.1g026954m.g, orange1.1g027026m.g, orange1.1g027048m.g, orange1.1g027074m.g, orange1.1g027237m.g, orange1.1g027259m.g, orange1.1g027331m.g, orange1.1g027380m.g, orange1.1g027469m.g, orange1.1g027634m.g, orange1.1g027685m.g,
orange1.1g027757m.g, orange1.1g027944m.g, orange1.1g027953m.g, orange1.1g028041m.g, orange1.1g028069m.g, orange1.1g028086m.g, orange1.1g028182m.g, orange1.1g028185m.g, orange1.1g028236m.g, orange1.1g028291m.g, orange1.1g028534m.g, orange1.1g028632m.g, orange1.1g028647m.g, orange1.1g028705m.g, orange1.1g028807m.g, orange1.1g028975m.g, orange1.1g029006m.g, orange1.1g029016m.g, orange1.1g029127m.g, orange1.1g029191m.g, orange1.1g029220m.g, orange1.1g029277m.g, orange1.1g029370m.g, orange1.1g029381m.g, orange1.1g029397m.g,
orange1.1g029417m.g, orange1.1g029436m.g, orange1.1g029448m.g, orange1.1g029456m.g, orange1.1g029509m.g, orange1.1g029545m.g, orange1.1g029569m.g, orange1.1g029703m.g, orange1.1g029715m.g, orange1.1g029752m.g, orange1.1g029795m.g, orange1.1g029892m.g, orange1.1g029920m.g, orange1.1g029966m.g, orange1.1g030149m.g, orange1.1g030170m.g, orange1.1g030229m.g, orange1.1g030254m.g, orange1.1g030450m.g, orange1.1g030453m.g, orange1.1g030482m.g, orange1.1g030547m.g, orange1.1g030640m.g, orange1.1g030644m.g, orange1.1g030759m.g,
orange1.1g030765m.g, orange1.1g030784m.g, orange1.1g030833m.g, orange1.1g030854m.g, orange1.1g030922m.g, orange1.1g030949m.g, orange1.1g030986m.g, orange1.1g030994m.g, orange1.1g031026m.g, orange1.1g031029m.g, orange1.1g031051m.g, orange1.1g031072m.g, orange1.1g031176m.g, orange1.1g031275m.g, orange1.1g031279m.g, orange1.1g031281m.g, orange1.1g031330m.g, orange1.1g031348m.g, orange1.1g031377m.g, orange1.1g031463m.g, orange1.1g031546m.g, orange1.1g031593m.g, orange1.1g031636m.g, orange1.1g031714m.g, orange1.1g031795m.g,
orange1.1g031873m.g, orange1.1g031937m.g, orange1.1g031987m.g, orange1.1g032012m.g, orange1.1g032038m.g, orange1.1g032055m.g, orange1.1g032075m.g, orange1.1g032081m.g, orange1.1g032153m.g, orange1.1g032200m.g, orange1.1g032282m.g, orange1.1g032350m.g, orange1.1g032372m.g, orange1.1g032421m.g, orange1.1g032429m.g, orange1.1g032470m.g, orange1.1g032552m.g, orange1.1g032651m.g, orange1.1g032691m.g, orange1.1g032725m.g, orange1.1g032761m.g, orange1.1g032769m.g, orange1.1g032790m.g, orange1.1g032819m.g, orange1.1g032826m.g,
orange1.1g032863m.g, orange1.1g032866m.g, orange1.1g032874m.g, orange1.1g032890m.g, orange1.1g032908m.g, orange1.1g032971m.g, orange1.1g032978m.g, orange1.1g032984m.g, orange1.1g032986m.g, orange1.1g033015m.g, orange1.1g033016m.g, orange1.1g033069m.g, orange1.1g033212m.g, orange1.1g033277m.g, orange1.1g033318m.g, orange1.1g033398m.g, orange1.1g033492m.g, orange1.1g033685m.g, orange1.1g033744m.g, orange1.1g033782m.g, orange1.1g033806m.g, orange1.1g033826m.g, orange1.1g033872m.g, orange1.1g033957m.g, orange1.1g033997m.g,
orange1.1g034128m.g, orange1.1g034131m.g, orange1.1g034135m.g, orange1.1g034160m.g, orange1.1g034202m.g, orange1.1g034206m.g, orange1.1g034313m.g, orange1.1g034465m.g, orange1.1g034486m.g, orange1.1g034573m.g, orange1.1g034603m.g, orange1.1g034639m.g, orange1.1g034658m.g, orange1.1g034666m.g, orange1.1g034732m.g, orange1.1g034799m.g, orange1.1g034818m.g, orange1.1g034827m.g, orange1.1g034843m.g, orange1.1g034960m.g, orange1.1g034981m.g, orange1.1g035051m.g, orange1.1g035052m.g, orange1.1g035117m.g, orange1.1g035168m.g,
orange1.1g035181m.g, orange1.1g035269m.g, orange1.1g035351m.g, orange1.1g035355m.g, orange1.1g035376m.g, orange1.1g035406m.g, orange1.1g035408m.g, orange1.1g035529m.g, orange1.1g035560m.g, orange1.1g035617m.g, orange1.1g035685m.g, orange1.1g035704m.g, orange1.1g035710m.g, orange1.1g035737m.g, orange1.1g035993m.g, orange1.1g036001m.g, orange1.1g036009m.g, orange1.1g036021m.g, orange1.1g036022m.g, orange1.1g036031m.g, orange1.1g036032m.g, orange1.1g036067m.g, orange1.1g036072m.g, orange1.1g036082m.g, orange1.1g036087m.g,
orange1.1g036112m.g, orange1.1g036113m.g, orange1.1g036160m.g, orange1.1g036271m.g, orange1.1g036273m.g, orange1.1g036277m.g, orange1.1g036289m.g, orange1.1g036312m.g, orange1.1g036338m.g, orange1.1g036356m.g, orange1.1g036389m.g, orange1.1g036421m.g, orange1.1g036427m.g, orange1.1g036464m.g, orange1.1g036530m.g, orange1.1g036536m.g, orange1.1g036544m.g, orange1.1g036628m.g, orange1.1g036688m.g, orange1.1g036769m.g, orange1.1g036806m.g, orange1.1g036842m.g, orange1.1g036928m.g, orange1.1g037001m.g, orange1.1g037002m.g,
orange1.1g037008m.g, orange1.1g037038m.g, orange1.1g037067m.g, orange1.1g037084m.g, orange1.1g037121m.g, orange1.1g037140m.g, orange1.1g037143m.g, orange1.1g037212m.g, orange1.1g037222m.g, orange1.1g037224m.g, orange1.1g037234m.g, orange1.1g037403m.g, orange1.1g037445m.g, orange1.1g037461m.g, orange1.1g037473m.g, orange1.1g037477m.g, orange1.1g037584m.g, orange1.1g037625m.g, orange1.1g037682m.g, orange1.1g037717m.g, orange1.1g037772m.g, orange1.1g037803m.g, orange1.1g037806m.g, orange1.1g037826m.g, orange1.1g037914m.g,
orange1.1g037949m.g, orange1.1g037958m.g, orange1.1g037960m.g, orange1.1g038005m.g, orange1.1g038048m.g, orange1.1g038062m.g, orange1.1g038099m.g, orange1.1g038161m.g, orange1.1g038169m.g, orange1.1g038206m.g, orange1.1g038325m.g, orange1.1g038397m.g, orange1.1g038426m.g, orange1.1g038441m.g, orange1.1g038451m.g, orange1.1g038558m.g, orange1.1g038561m.g, orange1.1g038595m.g, orange1.1g038604m.g, orange1.1g038722m.g, orange1.1g038748m.g, orange1.1g038778m.g, orange1.1g038829m.g, orange1.1g038865m.g, orange1.1g038866m.g,
orange1.1g038878m.g, orange1.1g038899m.g, orange1.1g038916m.g, orange1.1g038926m.g, orange1.1g038958m.g, orange1.1g038968m.g, orange1.1g038981m.g, orange1.1g038986m.g, orange1.1g039017m.g, orange1.1g039045m.g, orange1.1g039088m.g, orange1.1g039103m.g, orange1.1g039138m.g, orange1.1g039145m.g, orange1.1g039186m.g, orange1.1g039202m.g, orange1.1g039221m.g, orange1.1g039225m.g, orange1.1g039372m.g, orange1.1g039489m.g, orange1.1g039522m.g, orange1.1g039525m.g, orange1.1g039568m.g, orange1.1g039614m.g, orange1.1g039622m.g,
orange1.1g039703m.g, orange1.1g039741m.g, orange1.1g039803m.g, orange1.1g039892m.g, orange1.1g039893m.g, orange1.1g039897m.g, orange1.1g039914m.g, orange1.1g039969m.g, orange1.1g039977m.g, orange1.1g039999m.g, orange1.1g040100m.g, orange1.1g040173m.g, orange1.1g040222m.g, orange1.1g040279m.g, orange1.1g040357m.g, orange1.1g040440m.g, orange1.1g040473m.g, orange1.1g040492m.g, orange1.1g040495m.g, orange1.1g040497m.g, orange1.1g040584m.g, orange1.1g040611m.g, orange1.1g040616m.g, orange1.1g040622m.g, orange1.1g040628m.g,
orange1.1g040671m.g, orange1.1g040711m.g, orange1.1g040861m.g, orange1.1g040886m.g, orange1.1g040923m.g, orange1.1g040937m.g, orange1.1g040988m.g, orange1.1g040996m.g, orange1.1g041006m.g, orange1.1g041017m.g, orange1.1g041078m.g, orange1.1g041149m.g, orange1.1g041178m.g, orange1.1g041201m.g, orange1.1g041277m.g, orange1.1g041282m.g, orange1.1g041294m.g, orange1.1g041299m.g, orange1.1g041336m.g, orange1.1g041357m.g, orange1.1g041381m.g, orange1.1g041440m.g, orange1.1g041476m.g, orange1.1g041483m.g, orange1.1g041487m.g,
orange1.1g041580m.g, orange1.1g041596m.g, orange1.1g041600m.g, orange1.1g041633m.g, orange1.1g041645m.g, orange1.1g041686m.g, orange1.1g041714m.g, orange1.1g041722m.g, orange1.1g041883m.g, orange1.1g041903m.g, orange1.1g041941m.g, orange1.1g041956m.g, orange1.1g041984m.g, orange1.1g041992m.g, orange1.1g042008m.g, orange1.1g042013m.g, orange1.1g042034m.g, orange1.1g042073m.g, orange1.1g042127m.g, orange1.1g042154m.g, orange1.1g042248m.g, orange1.1g042250m.g, orange1.1g042254m.g, orange1.1g042351m.g, orange1.1g042357m.g,
orange1.1g042359m.g, orange1.1g042373m.g, orange1.1g042494m.g, orange1.1g042509m.g, orange1.1g042521m.g, orange1.1g042574m.g, orange1.1g042775m.g, orange1.1g042782m.g, orange1.1g042783m.g, orange1.1g042811m.g, orange1.1g042835m.g, orange1.1g042853m.g, orange1.1g042859m.g, orange1.1g042879m.g, orange1.1g042883m.g, orange1.1g042954m.g, orange1.1g042959m.g, orange1.1g042968m.g, orange1.1g042971m.g, orange1.1g043064m.g, orange1.1g043130m.g, orange1.1g043131m.g, orange1.1g043145m.g, orange1.1g043170m.g, orange1.1g043175m.g,
orange1.1g043236m.g, orange1.1g043252m.g, orange1.1g043261m.g, orange1.1g043313m.g, orange1.1g043323m.g, orange1.1g043332m.g, orange1.1g043474m.g, orange1.1g043477m.g, orange1.1g043513m.g, orange1.1g043612m.g, orange1.1g043720m.g, orange1.1g043851m.g, orange1.1g043855m.g, orange1.1g043890m.g, orange1.1g044018m.g, orange1.1g044021m.g, orange1.1g044280m.g, orange1.1g044287m.g, orange1.1g044306m.g, orange1.1g044433m.g, orange1.1g044520m.g, orange1.1g044528m.g, orange1.1g044567m.g, orange1.1g044582m.g, orange1.1g044622m.g,
orange1.1g044645m.g, orange1.1g044655m.g, orange1.1g044679m.g, orange1.1g044693m.g, orange1.1g044704m.g, orange1.1g044757m.g, orange1.1g044766m.g, orange1.1g044782m.g, orange1.1g044845m.g, orange1.1g044887m.g, orange1.1g044928m.g, orange1.1g044941m.g, orange1.1g045164m.g, orange1.1g045211m.g, orange1.1g045311m.g, orange1.1g045338m.g, orange1.1g045417m.g, orange1.1g045434m.g, orange1.1g045494m.g, orange1.1g045509m.g, orange1.1g045565m.g, orange1.1g045599m.g, orange1.1g045609m.g, orange1.1g045643m.g, orange1.1g045699m.g,
orange1.1g045702m.g, orange1.1g045724m.g, orange1.1g045745m.g, orange1.1g045761m.g, orange1.1g045863m.g, orange1.1g045935m.g, orange1.1g045952m.g, orange1.1g045963m.g, orange1.1g045965m.g, orange1.1g046013m.g, orange1.1g046097m.g, orange1.1g046165m.g, orange1.1g046197m.g, orange1.1g046235m.g, orange1.1g046266m.g, orange1.1g046280m.g, orange1.1g046293m.g, orange1.1g046353m.g, orange1.1g046366m.g, orange1.1g046419m.g, orange1.1g046502m.g, orange1.1g046517m.g, orange1.1g046570m.g, orange1.1g046572m.g, orange1.1g046580m.g,
orange1.1g046592m.g, orange1.1g046700m.g, orange1.1g046708m.g, orange1.1g046735m.g, orange1.1g046816m.g, orange1.1g046959m.g, orange1.1g047012m.g, orange1.1g047092m.g, orange1.1g047097m.g, orange1.1g047157m.g, orange1.1g047191m.g, orange1.1g047272m.g, orange1.1g047290m.g, orange1.1g047306m.g, orange1.1g047308m.g, orange1.1g047328m.g, orange1.1g047330m.g, orange1.1g047513m.g, orange1.1g047649m.g, orange1.1g047684m.g, orange1.1g047712m.g, orange1.1g047748m.g, orange1.1g047850m.g, orange1.1g047873m.g, orange1.1g047879m.g,
orange1.1g047926m.g, orange1.1g048003m.g, orange1.1g048010m.g, orange1.1g048063m.g, orange1.1g048192m.g, orange1.1g048193m.g, orange1.1g048195m.g, orange1.1g048209m.g, orange1.1g048284m.g, orange1.1g048330m.g, orange1.1g048453m.g, orange1.1g048475m.g, orange1.1g048502m.g, orange1.1g048506m.g, orange1.1g048507m.g, orange1.1g048600m.g, orange1.1g048650m.g, orange1.1g048669m.g, orange1.1g048740m.g, orange1.1g048767m.g, orange1.1g048783m.g, orange1.1g048834m.g
